A KEGG organism pathway
Organism: Papio anubis (olive baboon) (Eukaryotes > Animals > Mammals > Primates)
The steps and any description are KEGG's general ones. This genome's genes are matched to them by orthology.

Interactions and regulation (reference wiring, genes placed by orthology):
Key: -> activation, -| inhibition, => induced expression, =| repressed expression, --- binding, -+- dissociation, ..> indirect effect, -/- lost interaction, ... state change.
the complex of 110743170 [TRDN] + ASPH + RYR2 --- CASQ2
110743170 [TRDN] --- HRC
HRC --- ATP2A2/ATP2A3/ATP2A1
Calcium cation --- TNNC1
TNNC1 --- TNNI3; TNNT2
TNNI3 --- TNNT2
TNNI3 -+- ACTC1
TNNT2 --- TPM1 group (TPM1, TPM2, TPM3, TPM4, 116268657 [TPM1], 110743595 [TPM4])
TPM1 group --- ACTC1
ACTC1 --- MYL2 group (MYL2, MYL3, MYL4, 101005856 [MYH6_7], 101010605 [MYH6_7])
Calcium cation -+- TNNC1
TNNI3 --- ACTC1
TNNT2 --- TNNC1
ACTC1 -+- MYL2 group

Genes:
CACNA1C (101026237): voltage-dependent L-type calcium channel subunit alpha-1C isoform X7 [K04850]
CACNA1D (101002070): voltage-dependent L-type calcium channel subunit alpha-1D isoform X6 [K04851]
CACNA1F (101019865): voltage-dependent L-type calcium channel subunit alpha-1F [K04853]
CACNA1S (101025213): voltage-dependent L-type calcium channel subunit alpha-1S isoform X1 [K04857]
CACNB1 (100999288): voltage-dependent L-type calcium channel subunit beta-1 isoform X1 [K04862]
CACNB2 (101013479): voltage-dependent L-type calcium channel subunit beta-2 isoform X5 [K04863]
CACNB3 (101009342): voltage-dependent L-type calcium channel subunit beta-3 isoform X2 [K04864]
CACNB4 (101021665): voltage-dependent L-type calcium channel subunit beta-4 isoform X1 [K04865]
CACNA2D1 (101018169): voltage-dependent calcium channel subunit alpha-2/delta-1 isoform X1 [K04858]
101003565: voltage-dependent calcium channel subunit alpha-2/delta-2 [K04859]
CACNA2D3 (100999030): voltage-dependent calcium channel subunit alpha-2/delta-3 isoform X1 [K04860]
CACNA2D4 (101021906): voltage-dependent calcium channel subunit alpha-2/delta-4 [K04861]
CACNG1 (101017585): voltage-dependent calcium channel gamma-1 subunit [K04866]
CACNG2 (101009456): voltage-dependent calcium channel gamma-2 subunit [K04867]
CACNG3 (101010591): voltage-dependent calcium channel gamma-3 subunit [K04868]
CACNG4 (101017225): voltage-dependent calcium channel gamma-4 subunit [K04869]
CACNG5 (101016897): voltage-dependent calcium channel gamma-5 subunit [K04870]
CACNG6 (101024211): voltage-dependent calcium channel gamma-6 subunit isoform X1 [K04871]
CACNG7 (100137334): voltage-dependent calcium channel gamma-7 subunit [K04872]
CACNG8 (101026427): LOW QUALITY PROTEIN: voltage-dependent calcium channel gamma-8 subunit [K04873]
RYR2 (101014706): ryanodine receptor 2 isoform X1 [K04962]
ASPH (101012983): aspartyl/asparaginyl beta-hydroxylase isoform X5 [K00476; EC 1.14.11.16]
CASQ2 (101000309): calsequestrin-2 [K23445]
110743170: triadin-like isoform X1 [K23449]
HRC (100997092): LOW QUALITY PROTEIN: sarcoplasmic reticulum histidine-rich calcium-binding protein [K23450]
ATP2A2 (101021063): LOW QUALITY PROTEIN: sarcoplasmic/endoplasmic reticulum calcium ATPase 2 [K05853; EC 7.2.2.10]
ATP2A3 (101009959): sarcoplasmic/endoplasmic reticulum calcium ATPase 3 isoform X1 [K05853; EC 7.2.2.10]
ATP2A1 (100999076): LOW QUALITY PROTEIN: sarcoplasmic/endoplasmic reticulum calcium ATPase 1 [K05853; EC 7.2.2.10]
TNNC1 (101014005): troponin C, slow skeletal and cardiac muscles [K05865]
TNNI3 (101018203): troponin I, cardiac muscle [K12044]
TNNT2 (101017899): troponin T, cardiac muscle isoform X8 [K12045]
116268657: tropomyosin alpha-1 chain-like isoform X1 [K10373]
TPM1 (101011091): tropomyosin alpha-1 chain isoform X11 [K10373]
TPM2 (101019479): tropomyosin beta chain isoform X1 [K10374]
TPM3 (101022375): tropomyosin alpha-3 chain isoform X17 [K09290]
110743595: tropomyosin alpha-4 chain-like [K10375]
TPM4 (101013573): tropomyosin alpha-4 chain isoform X4 [K10375]
ACTC1 (101020447): actin, alpha cardiac muscle 1 [K12314]
101005856: myosin-6 [K17751]
101010605: myosin-7 [K17751]
MYL2 (100997019): myosin regulatory light chain 2, ventricular/cardiac muscle isoform [K10351]
MYL3 (100997992): myosin light chain 3 [K12749]
MYL4 (101011515): myosin light chain 4 [K12750]
101026782: cytochrome b-c1 complex subunit Rieske, mitochondrial [K00411; EC 7.1.1.8]
CYTB (14444641): cytochrome b [K00412]
101021397: cytochrome c1, heme protein, mitochondrial [K00413]
101009600: cytochrome b-c1 complex subunit 1, mitochondrial isoform X1 [K00414]
101026315: cytochrome b-c1 complex subunit 2, mitochondrial [K00415]
101006001: cytochrome b-c1 complex subunit 6, mitochondrial isoform X2 [K00416]
100997829: cytochrome b-c1 complex subunit 7 isoform X1 [K00417]
101017841: cytochrome b-c1 complex subunit 8 [K00418]
100997845: cytochrome b-c1 complex subunit 9 isoform X1 [K00419]
116273763: cytochrome b-c1 complex subunit 10 [K00420]
COX3 (14444635): cytochrome c oxidase subunit III [K02262]
COX1 (14444631): cytochrome c oxidase subunit I [K02256; EC 7.1.1.9]
COX2 (14444632): cytochrome c oxidase subunit II [K02261]
101006909: cytochrome c oxidase subunit 4 isoform 1, mitochondrial-like [K02263]
101019045: cytochrome c oxidase subunit 4 isoform 1, mitochondrial isoform X1 [K02263]
101003461: cytochrome c oxidase subunit 4 isoform 1, mitochondrial [K02263]
101020469: cytochrome c oxidase subunit 4 isoform 2, mitochondrial isoform X1 [K02263]
101001315: LOW QUALITY PROTEIN: cytochrome c oxidase subunit 5A, mitochondrial-like [K02264]
COX5A (101006649): cytochrome c oxidase subunit 5A, mitochondrial [K02264]
103877721: cytochrome c oxidase subunit 5B, mitochondrial [K02265]
101007148: cytochrome c oxidase subunit 5B, mitochondrial [K02265]
103876119: cytochrome c oxidase subunit 6A1, mitochondrial [K02266]
101000271: cytochrome c oxidase subunit 6A2, mitochondrial [K02266]
101018921: cytochrome c oxidase subunit 6B2 [K02267]
101010708: cytochrome c oxidase subunit 6B1 [K02267]
108586074: cytochrome c oxidase subunit 6C-like [K02268]
101013819: cytochrome c oxidase subunit 6C [K02268]
COX7A2L (101002878): cytochrome c oxidase subunit 7A-related protein, mitochondrial [K02270]
101019499: cytochrome c oxidase subunit 7A2, mitochondrial isoform X1 [K02270]
116271663: cytochrome c oxidase subunit 7A1, mitochondrial isoform X1 [K02270]
116271667: cytochrome c oxidase subunit 7A1, mitochondrial isoform X1 [K02270]
101021606: cytochrome c oxidase subunit 7A1, mitochondrial isoform X2 [K02270]
101013709: cytochrome c oxidase subunit 7B, mitochondrial [K02271]
116269782: cytochrome c oxidase subunit 7B, mitochondrial [K02271]
103884346: cytochrome c oxidase subunit 7B2, mitochondrial [K02271]
108581070: cytochrome c oxidase subunit 7C, mitochondrial [K02272]
108585455: cytochrome c oxidase subunit 7C, mitochondrial-like [K02272]
101014053: cytochrome c oxidase subunit 7C, mitochondrial [K02272]
108586679: cytochrome c oxidase subunit 7C, mitochondrial-like [K02272]
108587428: cytochrome c oxidase subunit 7C, mitochondrial-like [K02272]
108586288: cytochrome c oxidase subunit 7C, mitochondrial-like [K02272]
116274896: cytochrome c oxidase subunit 7C, mitochondrial-like [K02272]
116274898: cytochrome c oxidase subunit 7C, mitochondrial-like [K02272]
108585269: cytochrome c oxidase subunit 7C, mitochondrial-like [K02272]
101019295: cytochrome c oxidase subunit 7C, mitochondrial [K02272]
101026809: cytochrome c oxidase subunit 8C, mitochondrial isoform X2 [K02273]
COX8A (100126727): cytochrome c oxidase subunit 8A, mitochondrial precursor [K02273]
SLC8A1 (101026732): sodium/calcium exchanger 1 isoform X1 [K05849]
SLC8A3 (101014415): sodium/calcium exchanger 3 isoform X5 [K05849]
SLC8A2 (101026425): sodium/calcium exchanger 2 isoform X1 [K05849]
SLC9A7 (101011432): sodium/hydrogen exchanger 7 isoform X1 [K12041]
SLC9A6 (101001768): sodium/hydrogen exchanger 6 isoform X2 [K12041]
ATP1A4 (101014462): sodium/potassium-transporting ATPase subunit alpha-4 isoform X1 [K01539; EC 7.2.2.13]
ATP1A2 (103877144): sodium/potassium-transporting ATPase subunit alpha-2 [K01539; EC 7.2.2.13]
ATP1A1 (101007483): sodium/potassium-transporting ATPase subunit alpha-1 isoform X1 [K01539; EC 7.2.2.13]
ATP1A3 (101015462): sodium/potassium-transporting ATPase subunit alpha-3 [K01539; EC 7.2.2.13]
ATP1B1 (101006820): sodium/potassium-transporting ATPase subunit beta-1 [K01540]
ATP1B3 (101021451): sodium/potassium-transporting ATPase subunit beta-3 isoform X2 [K01540]
ATP1B2 (101006275): sodium/potassium-transporting ATPase subunit beta-2 [K01540]
ATP1B4 (101010604): protein ATP1B4 isoform X2 [K01540]
FXYD2 (103877943): sodium/potassium-transporting ATPase subunit gamma isoform X2 [K01538]
SLC9A1 (101025420): sodium/hydrogen exchanger 1 [K05742]

Compounds on the reference map, across all species:
Calcium cation; H+; Potassium cation; Sodium cation

Name of this pathway: Cardiac muscle contraction - Papio anubis (olive baboon)
KEGG pathway panu04260
Class: Organismal Systems > Circulatory system

Contraction of the heart is a complex process initiated by the electrical excitation of cardiac myocytes (excitation-contraction coupling, ECC). In cardiac myocytes, Ca2+ influx induced by activation of voltage-dependent L-type Ca channels (DHP receptors) upon membrane depolarization triggers the release of Ca2+ via Ca2+ release channels (ryanodine receptors) of sarcoplasmic reticulum (SR) through a Ca2+ -induced Ca release (CICR) mechanism. Ca2+ ions released via the CICR mechanism diffuse through the cytosolic space to contractile proteins to bind to troponinC resulting in the release of inhibition induced by troponinI. The Ca2+ binding to troponinC thereby triggers the sliding of thin and thick filaments, that is, the activation of a crossbridge and subsequent cardiac force development and/or cell shortening. Recovery occurs as Ca2+ is pumped out of the cell by the Na+/Ca2+ exchanger (NCX) or is returned to the sarcoplasmic reticulum (SR) by sarco(endo)plasmic Ca2+ -ATPase (SERCA) pumps on the non-junctional region of the SR.

Related pathways:
Calcium signaling pathway
